Oxidative phosphorylation in Streptomyces bathyalis

Class: Energy metabolism. Proteins placed by automatic annotation (unreviewed entries).

Member: cytochrome-c oxidase (EC 7.1.1.9). Genes: ctaD (G4Z16_20330, A0A7T1T8H6), ctaD (G4Z16_22955, A0A7T1T9G2), ctaD (G4Z16_25895, A0A7T1WVS5)
  4 Fe(II)-[cytochrome c] + O2 + 8 H(+)(in) = 4 Fe(III)-[cytochrome c] + 2 H2O + 4 H(+)(out) [RHEA:11436]
